Biotin biosynthesis in Clostridium luticellarii

Class: Cofactor biosynthesis. Proteins placed by automatic annotation (unreviewed entries).

Sub-pathway: 7,8-diaminononanoate from 8-amino-7-oxononanoate (SAM route)
Step 1 of 1: adenosylmethionine--8-amino-7-oxononanoate transaminase (EC 2.6.1.62). Genes: bioA (CLLU_18280, A0A2T0BMS3)
  (8S)-8-amino-7-oxononanoate + S-adenosyl-L-methionine = S-adenosyl-4-methylsulfanyl-2-oxobutanoate + (7R,8S)-7,8-diammoniononanoate [RHEA:16861]

Sub-pathway: biotin from 7,8-diaminononanoate
Step 1 of 2: dethiobiotin synthase (EC 6.3.3.3). Genes: bioD1 (CLLU_18270, A0A2T0BMV6)
  (7R,8S)-7,8-diammoniononanoate + CO2 + ATP = (4R,5S)-dethiobiotin + ADP + phosphate + 3 H(+) [RHEA:15805]
  (7R,8S)-8-amino-7-(carboxyamino)nonanoate + ATP = (4R,5S)-dethiobiotin + ADP + phosphate + H(+) [RHEA:63684]
Step 2 of 2: biotin synthase (EC 2.8.1.6). Genes: bioB_2 (CLLU_18250, A0A2T0BMU2)
  (4R,5S)-dethiobiotin + (sulfur carrier)-SH + 2 reduced [2Fe-2S]-[ferredoxin] + 2 S-adenosyl-L-methionine = (sulfur carrier)-H + biotin + 2 5'-deoxyadenosine + 2 L-methionine + 2 oxidized [2Fe-2S]-[ferredoxin] [RHEA:22060]

Not placed at a step:
Member: 8-amino-7-oxononanoate synthase (EC 2.3.1.47); 6-carboxyhexanoate--CoA ligase (EC 6.2.1.14). Genes: bioF_2 (CLLU_30240, A0A2T0BD35), bioF_1 (CLLU_06210, A0A2T0BR28)
  6-carboxyhexanoyl-[ACP] + L-alanine + H(+) = (8S)-8-amino-7-oxononanoate + holo-[ACP] + CO2 [RHEA:42288]
  heptanedioate + ATP + CoA = 6-carboxyhexanoyl-CoA + AMP + diphosphate [RHEA:14781]
